Organism: Anoxybacillus tengchongensis. Proteins placed by automatic annotation (unreviewed entries).

Sub-pathway: (S)-tetrahydrodipicolinate from L-aspartate
Step 1 of 4: aspartate kinase (EC 2.7.2.4). Genes: HNQ82_000551 (A0A7W9YPD9), HNQ82_000852 (A0A7W9YQW7)
  L-aspartate + ATP = 4-phospho-L-aspartate + ADP [RHEA:23776]
Step 2 of 4: aspartate-semialdehyde dehydrogenase (EC 1.2.1.11). Genes: asd (HNQ82_000552, A0A7W9YQA1)
  L-aspartate 4-semialdehyde + phosphate + NADP(+) = 4-phospho-L-aspartate + NADPH + H(+) [RHEA:24284]
Step 3 of 4: 4-hydroxy-tetrahydrodipicolinate synthase (EC 4.3.3.7). Genes: dapA (HNQ82_000550, A0A7W9YPD4)
  L-aspartate 4-semialdehyde + pyruvate = (2S,4S)-4-hydroxy-2,3,4,5-tetrahydrodipicolinate + H2O + H(+) [RHEA:34171]
Step 4 of 4: 4-hydroxy-tetrahydrodipicolinate reductase (EC 1.17.1.8). Genes: dapB (HNQ82_000373, A0A7X0D8H1)
  (S)-2,3,4,5-tetrahydrodipicolinate + NAD(+) + H2O = (2S,4S)-4-hydroxy-2,3,4,5-tetrahydrodipicolinate + NADH + H(+) [RHEA:35323]
  (S)-2,3,4,5-tetrahydrodipicolinate + NADP(+) + H2O = (2S,4S)-4-hydroxy-2,3,4,5-tetrahydrodipicolinate + NADPH + H(+) [RHEA:35331]

Sub-pathway: LL-2,6-diaminopimelate from (S)-tetrahydrodipicolinate (acetylase route)
Step 1 of 3: tetrahydrodipicolinate N-acetyltransferase (EC 2.3.1.89). Genes: dapH (HNQ82_000780, A0A7X0DAC7)
  (S)-2,3,4,5-tetrahydrodipicolinate + acetyl-CoA + H2O = L-2-acetamido-6-oxoheptanedioate + CoA [RHEA:13085]
Step 3 of 3: N-acetyldiaminopimelate deacetylase (EC 3.5.1.47). Genes: HNQ82_000779 (A0A7X0D8V6)
  N-acetyl-(2S,6S)-2,6-diaminopimelate + H2O = (2S,6S)-2,6-diaminopimelate + acetate [RHEA:20405]

Sub-pathway: DL-2,6-diaminopimelate from LL-2,6-diaminopimelate
Step 1 of 1: diaminopimelate epimerase (EC 5.1.1.7). Genes: dapF (HNQ82_002414, A0A7W9YSL9)
  (2S,6S)-2,6-diaminopimelate = meso-2,6-diaminopimelate [RHEA:15393]

Sub-pathway: L-lysine from DL-2,6-diaminopimelate
Step 1 of 1: diaminopimelate decarboxylase (EC 4.1.1.20). Genes: lysA (HNQ82_000266, A0A7W9YPT6)
  meso-2,6-diaminopimelate + H(+) = L-lysine + CO2 [RHEA:15101]

Pathway: L-lysine biosynthesis via DAP pathway (amino-acid biosynthesis) in Anoxybacillus tengchongensis.
